MapMan bin: Photosynthesis > calvin cycle > ribulose-1,5-bisphosphat carboxylase/oxygenase (RuBisCo) activity > RuBisCo regulation > xylulose-1,5-bisphosphate phosphatase (CbbY)
Species: Oryza sativa ssp. japonica
Database: MapMan bin assignment (PLAZA 5.0)
Identifier: 1.2.1.3.3
Parent bin: Photosynthesis > calvin cycle > ribulose-1,5-bisphosphat carboxylase/oxygenase (RuBisCo) activity > RuBisCo regulation

Genes assigned to this bin (1):
- LOC4333266 (CBBY-like protein)
